Benzoate degradation - Helicobacter apodemus
KEGG pathway had00362
Organism: Helicobacter apodemus (Prokaryotes > Bacteria > Campylobacterota > Helicobacter)
Derived from the reference map by orthology, which does not show that the pathway is active here.
Only part of this genome's gene assignments is listed here.
Class: Metabolism > Xenobiotics biodegradation and metabolism

Reactions:
- Acetoacetyl-CoA => Acetyl-CoA. 2 Acetyl-CoA <=> CoA + Acetoacetyl-CoA (R00238, EC 2.3.1.9). Catalysed by acetyl-CoA C-acetyltransferase: CDV25_09475.
